Pyruvate fermentation to lactate in Ligilactobacillus salitolerans

Class: Fermentation. Proteins placed by automatic annotation (unreviewed entries).

Sub-pathway: (S)-lactate from pyruvate
Step 1 of 1: L-lactate dehydrogenase (EC 1.1.1.27). Genes: ldh (LFYK43_07800, A0A401IS13)
  (S)-lactate + NAD(+) = pyruvate + NADH + H(+) [RHEA:23444]
